S-adenosyl-L-methionine biosynthesis in Corynebacterium deserti GIMN1.010

Class: Amino-acid biosynthesis. Proteins placed by automatic annotation (unreviewed entries).

Sub-pathway: S-adenosyl-L-methionine from L-methionine
Step 1 of 1: methionine adenosyltransferase (EC 2.5.1.6). Genes: metK (CDES_08005, A0A0M5IPB6)
  L-methionine + ATP + H2O = S-adenosyl-L-methionine + phosphate + diphosphate [RHEA:21080]
